One subsystem of AGORA2 Fusicatenibacter saccharivorans ERR1022437, a genome-scale metabolic model of Fusicatenibacter saccharivorans ERR1022437, version 2.01: 14 reactions and 9 genes.

1. 1-deoxy-D-xylulose 5-phosphate synthase, EC 4.1.3.37
   Glyceraldehyde 3-phosphate + H+ + Pyruvate → CO2 + 1-deoxy-D-xylulose 5-phosphate  (cytosol)
   Genes: ERR1022437.contigs.RAST.CDS.3069

2. 1-deoxy-D-xylulose reductoisomerase, reversible, EC 1.1.1.267
   1-deoxy-D-xylulose 5-phosphate + H+ + NADPH ⇌ 2-C-methyl-D-erythritol 4-phosphate + NADP+  (cytosol)
   Genes: ERR1022437.contigs.RAST.CDS.2970

3. 2-C-methyl-D-erythritol 4-phosphate cytidylyltransferase, EC 2.7.7.60
   2-C-methyl-D-erythritol 4-phosphate + CTP + H+ → 4-(cytidine 5-diphospho)-2-C-methyl-D-erythritol + Diphosphate  (cytosol)
   Genes: ERR1022437.contigs.RAST.CDS.3289 or ERR1022437.contigs.RAST.CDS.3388

4. 4-(cytidine 5-diphospho)-2-C-methyl-D-erythritol kinase, EC 2.7.1.148
   4-(cytidine 5-diphospho)-2-C-methyl-D-erythritol + ATP → 2-phospho-4-(cytidine 5-diphospho)-2-C-methyl-D-erythritol + ADP + H+  (cytosol)
   Genes: ERR1022437.contigs.RAST.CDS.1089

5. 2-C-methyl-D-erythritol 2,4-cyclodiphosphate synthase, EC 4.6.1.12
   2-phospho-4-(cytidine 5-diphospho)-2-C-methyl-D-erythritol → 2-C-methyl-D-erythritol 2,4-cyclodiphosphate + CMP  (cytosol)
   Genes: ERR1022437.contigs.RAST.CDS.1057

6. 2C-methyl-D-erythritol 2,4 cyclodiphosphate dehydratase, EC 1.17.7.1
   2-C-methyl-D-erythritol 2,4-cyclodiphosphate + NADH → 1-hydroxy-2-methyl-2-(E)-butenyl 4-diphosphate + H2O + NAD+  (cytosol)
   Genes: ERR1022437.contigs.RAST.CDS.3403

7. 1-hydroxy-2-methyl-2-(E)-butenyl 4-diphosphate reductase (dmpp), EC 1.17.1.2
   1-hydroxy-2-methyl-2-(E)-butenyl 4-diphosphate + H+ + NADH → Dimethylallyl diphosphate + H2O + NAD+  (cytosol)
   Genes: ERR1022437.contigs.RAST.CDS.2849

8. 4-hydroxy-3-methylbut-2-enyl diphosphate reductase (NADP), reversible, EC 1.17.1.2
   1-hydroxy-2-methyl-2-(E)-butenyl 4-diphosphate + H+ + NADPH ⇌ Dimethylallyl diphosphate + H2O + NADP+  (cytosol)
   Genes: ERR1022437.contigs.RAST.CDS.2849

9. 1-hydroxy-2-methyl-2-(E)-butenyl 4-diphosphate reductase (ipdp), EC 1.17.1.2
   1-hydroxy-2-methyl-2-(E)-butenyl 4-diphosphate + H+ + NADH → H2O + Isopentenyl diphosphate + NAD+  (cytosol)
   Genes: ERR1022437.contigs.RAST.CDS.2849

10. geranylgeranyltranstransferase, EC 2.5.1.81
   2-trans,6-trans,10-trans-geranylgeranyl diphosphate(3-) + Isopentenyl diphosphate → all-trans-Pentaprenyl diphosphate + Diphosphate  (cytosol)
   Genes: ERR1022437.contigs.RAST.CDS.2512

11. trans-pentaprenyltranstransferase, EC 2.5.1.90
   Isopentenyl diphosphate + all-trans-Pentaprenyl diphosphate → all-trans-Hexaprenyl diphosphate + Diphosphate  (cytosol)
   Genes: ERR1022437.contigs.RAST.CDS.2512

12. trans-hexaprenyltranstransferase, EC 2.5.1.30
   all-trans-Hexaprenyl diphosphate + Isopentenyl diphosphate → all-trans-Heptaprenyl diphosphate + Diphosphate  (cytosol)
   Genes: unknown gene and ERR1022437.contigs.RAST.CDS.2512

13. all-trans-Heptaprenyltransferase, EC 2.5.1.90
   all-trans-Heptaprenyl diphosphate + Isopentenyl diphosphate → all-trans-Octaprenyl diphosphate + Diphosphate  (cytosol)

14. isopentenyl-diphosphateNAD(P)+ oxidoreductase, EC 1.17.1.2
   1-hydroxy-2-methyl-2-(E)-butenyl 4-diphosphate + H+ + NADPH → H2O + Isopentenyl diphosphate + NADP+  (cytosol)
   Genes: ERR1022437.contigs.RAST.CDS.2849

Subsystem: Terpenoid backbone biosynthesis